Molybdopterin biosynthesis in Pantoea vagans

Class: Cofactor biosynthesis. Proteins placed by automatic annotation (unreviewed entries).

Member: molybdopterin synthase (EC 2.8.1.12). Genes: moaE (LK04_12815, A0A0U3C0H3)
  2 [molybdopterin-synthase sulfur-carrier protein]-C-terminal-Gly-aminoethanethioate + cyclic pyranopterin phosphate + H2O = molybdopterin + 2 [molybdopterin-synthase sulfur-carrier protein]-C-terminal Gly-Gly + 2 H(+) [RHEA:26333]
Member: molybdopterin adenylyltransferase (EC 2.7.7.75). Genes: mogA (LK04_15625, A0A0U3V309)
  molybdopterin + ATP + H(+) = adenylyl-molybdopterin + diphosphate [RHEA:31331]
Member: molybdopterin molybdotransferase (EC 2.10.1.1). Genes: LK04_12365 (A0A0U3TK13)
  adenylyl-molybdopterin + molybdate = Mo-molybdopterin + AMP + H(+) [RHEA:35047]
Member: GTP 3',8-cyclase (EC 4.1.99.22). Genes: moaA (LK04_12835, A0A0U3VEK1)
  GTP + AH2 + S-adenosyl-L-methionine = (8S)-3',8-cyclo-7,8-dihydroguanosine 5'-triphosphate + 5'-deoxyadenosine + L-methionine + A + H(+) [RHEA:49576]
Member: cyclic pyranopterin monophosphate synthase (EC 4.6.1.17). Genes: moaC (LK04_12825, A0A0U3T5C5)
  (8S)-3',8-cyclo-7,8-dihydroguanosine 5'-triphosphate = cyclic pyranopterin phosphate + diphosphate [RHEA:49580]
Other members. Genes: LK04_12830 (A0A0U3TDT7), moaD (LK04_12820, A0A0U3U9X4)
